Reactions without an EC number in the metabolic network maranas_iMA945 of Salmonella typhimurium (strain LT2 / SGSC1412 / ATCC 700720) (part 2 of 3)

- Ribonucleoside-diphosphate reductase (GDP) (glutaredoxin) (RNDR2b): GDP + Glutaredoxin (reduced) => dGDP + Glutaredoxin (oxidized) + H2O [cytoplasm]. Genes: (grxA and nrdE and nrdF) or (grxC and nrdE and nrdF) or (ydhD and nrdE and nrdF) or (grxB and nrdE and nrdF)
- Ribonucleoside-diphosphate reductase (CDP) (glutaredoxin) (RNDR3b): CDP + Glutaredoxin (reduced) => dCDP + Glutaredoxin (oxidized) + H2O [cytoplasm]. Genes: (grxA and nrdE and nrdF) or (grxC and nrdE and nrdF) or (ydhD and nrdE and nrdF) or (grxB and nrdE and nrdF)
- Ribonucleoside-diphosphate reductase (UDP) (glutaredoxin) (RNDR4b): UDP + Glutaredoxin (reduced) => dUDP + Glutaredoxin (oxidized) + H2O [cytoplasm]. Genes: (grxA and nrdE and nrdF) or (grxC and nrdE and nrdF) or (ydhD and nrdE and nrdF) or (grxB and nrdE and nrdF)
- Trimethylamine N-oxide reductase (demethylmenaquinol 8) (TMAOR2): H(+) + 2-demethylmenaquinol-8 + trimethylamine N-oxide => trimethylamine + 2-demethylmenaquinone-8 + H2O [cytoplasm]. Genes: dmsC and dmsA
- Undecaprenyl-diphosphatase (periplasm) (UDCPDPpp): undecaprenyl diphosphate + H2O => 3 H(+) + Undecaprenyl phosphate + phosphate [periplasmic space]. Genes: pgpB or ybjG or bacA
- Undecaprenyl-diphosphatase (UDCPDP): undecaprenyl diphosphate + H2O => 3 H(+) + Undecaprenyl phosphate + phosphate [cytoplasm]. Genes: pgpB or ybjG or bacA
- Undecaprenyl phosphate-L-Ara4FN formylase (UPLA4FNF): Undecaprenyl phosphate-4-amino-4-formyl-L-arabinose + H2O => formate + Undecaprenyl phosphate-4-amino-4-deoxy-L-arabinose [cytoplasm]
- 2-succinyl-6-hydroxy-2,4-cyclohexadiene 1-carboxylate synthase (SHCHCS2): isochorismate + Succinate semialdehyde-thiamin diphosphate anion => 2-succinyl-6-hydroxycyclohexa-2,4-diene-1-carboxylic acid + pyruvate + thiamine diphosphate [cytoplasm]. Genes: menD
- 2-Octaprenyl-3-methyl-6-methoxy-1,4-benzoquinol hydroxylase (anaerobic) (OMMBLHX3): 2-Octaprenyl-3-methyl-6-methoxy- 1,4-benzoquinol + NAD(+) + 2 ATP + 3 H2O => 2 ADP + NADH + 2-Octaprenyl-3-methyl-5-hydroxy-6-methoxy-1,4-benzoquinol + 3 H(+) + 2 phosphate [cytoplasm]
- Ferroxamine reductase (FEOXAMR1): FADH2 + 2 Ferroxamine => FAD + 2 Fe(2+) + 2 desferrioxamine B [cytoplasm]
- Ferroxamine reductase (FEOXAMR2): FMNH2 + 2 Ferroxamine => FMN + 2 Fe(2+) + 2 desferrioxamine B [cytoplasm]
- Ferroxamine reductase (FEOXAMR3): 4a,5-dihydroriboflavin + 2 Ferroxamine => 2 Fe(2+) + riboflavin + 2 desferrioxamine B [cytoplasm]
- Ferroxamine Fe3-loading reaction (spontaneous) (FEOXAMexs): Fe(3+) + desferrioxamine B => Ferroxamine [extracellular region]. Genes: s0001
- Murein D,D-endopeptidase (murein4px4p) (periplasm) (MDDEP1pp): H(+) + two disacharide linked murein units, tetrapeptide crosslinked tetrapeptide (A2pm->D-ala) (middle of chain) + H2O => Two linked disacharide tetrapeptide murein units (uncrosslinked, middle of chain) [periplasmic space]. Genes: dacB or mepA or pbpG
- Murein D,D-endopeptidase (murein4px4px4p) (periplasm) (MDDEP4pp): Three disacharide linked murein units (tetrapeptide crosslinked tetrapeptide (A2pm->D-ala) & tetrapeptide corsslinked tetrapeptide (A2pm->D-ala)) (middle of chain) + H2O => three disacharide linked murein units (tetrapeptide crosslinked tetrapeptide (A2pm->D-ala), one uncrosslinked tetrapaptide) (middle of chain) [periplasmic space]. Genes: dacB or mepA or pbpG
- Murein L,D-endopeptidase (murein3px3p) (periplasm) (MLDEP1pp): two disacharide linked murein units, tripeptide crosslinked tripeptide (A2pm->A2pm) (middle of chain) + H2O => 4 H(+) + Two linked disacharide tripeptide murein units (uncrosslinked, middle of chain) [periplasmic space]
- Murein L,D-endopeptidase (murein5px3p) (periplasm) (MLDEP2pp): Two disacharide linked murein units, pentapeptide corsslinked tripeptide (A2pm->A2pm) (middle of chain) + H2O => Two linked disacharide pentapeptide and tripeptide murein units (uncrosslinked, middle of chain) [periplasmic space]
- Murein lytic transglycosylase (murein4p4p) (periplasm) (MLTGY1pp): Two linked disacharide tetrapeptide murein units (uncrosslinked, middle of chain) => 2 N-Acetyl-D-glucosamine(anhydrous)N-Acetylmuramyl-tetrapeptide [periplasmic space]. Genes: mltC or mltB or mltA or slt
- Murein lytic transglycosylase (murein4p3p) (periplasm) (MLTGY2pp): Two linked disacharide tetrapeptide and tripeptide murein units (uncrosslinked, middle of chain) => N-Acetyl-D-glucosamine(anhydrous)N-Acetylmuramyl-tripeptide + N-Acetyl-D-glucosamine(anhydrous)N-Acetylmuramyl-tetrapeptide [periplasmic space]. Genes: mltC or mltB or mltA or slt
- Murein lytic transglycosylase (murein3p3p) (periplasm) (MLTGY3pp): Two linked disacharide tripeptide murein units (uncrosslinked, middle of chain) => 2 N-Acetyl-D-glucosamine(anhydrous)N-Acetylmuramyl-tripeptide [periplasmic space]. Genes: mltC or mltB or mltA or slt
- Murein lytic transglycosylase (murein4px4p4p) (periplasm) (MLTGY4pp): three disacharide linked murein units (tetrapeptide crosslinked tetrapeptide (A2pm->D-ala), one uncrosslinked tetrapaptide) (middle of chain) => H(+) + two disacharide linked murein units, tetrapeptide crosslinked tetrapeptide (A2pm->D-ala) (middle of chain) + N-Acetyl-D-glucosamine(anhydrous)N-Acetylmuramyl-tetrapeptide [periplasmic space]. Genes: mltC or mltB or mltA or slt
- UDP-N-acetylmuramate:L-alanyl-gamma-D-glutamyl-meso-diaminopimelate-D-alanine ligase (UM4PL): UDP-N-acetyl-alpha-D-muramate + ATP + L-alanine-D-glutamate-meso-2,6-diaminoheptanedioate-D-alanine => ADP + UDP-N-acetylmuramoyl-L-alanyl-D-gamma-glutamyl-meso-2,6-diaminopimelate-D-alanine + H(+) + phosphate [cytoplasm]. Genes: mpl
- 5'-deoxyadenosine nuclosidase (5DOAN): 5'-deoxyadenosine + H2O => adenine + 5'-deoxyribose [cytoplasm]. Genes: pfs
- N-Acetyl-D-glucosamine(anhydrous)N-Acetylmuramyl-tetrapeptide amidase (periplasm) (AGM4PApp): N-Acetyl-D-glucosamine(anhydrous)N-Acetylmuramyl-tetrapeptide + H2O => N-Acetyl-D-glucosamine(anhydrous)N-Acetylmuramic acid + L-alanine-D-glutamate-meso-2,6-diaminoheptanedioate-D-alanine [periplasmic space]. Genes: amiA or amiB or amiC
- N-Acetyl-D-glucosamine(anhydrous)N-Acetylmuramyl-tetrapeptide amidase (AGM4PA): N-Acetyl-D-glucosamine(anhydrous)N-Acetylmuramyl-tetrapeptide + H2O => N-Acetyl-D-glucosamine(anhydrous)N-Acetylmuramic acid + L-alanine-D-glutamate-meso-2,6-diaminoheptanedioate-D-alanine [cytoplasm]. Genes: ampD
- Apolipoprotein N-acyltransferase (phosphatidylethanolamine, periplasm) (ALPATE160pp): 1,2-dihexadecanoyl-sn-glycero-3-phosphoethanolamine + apolipoprotein => 2-hexadecanoyl-sn-glycero-3-phosphoethanolamine + Lipoprotein [periplasmic space]. Genes: lnt and lpp
- Anhydrous-N-Acetylmuramyl-tripeptide amidase (AM3PA): H(+) + 1,6-anhydrous-N-Acetylmuramyl-tripeptide + H2O => L-alanyl-gamma-D-glutamyl-meso-2,6-diaminoheptanedioate + 1,6-anhydrous-N-Acetylmuramate [cytoplasm]. Genes: ampD
- Anhydrous-N-Acetylmuramyl-tetrapeptide amidase (AM4PA): 1,6-anhydrous-N-Acetylmuramyl-tetrapeptide + H2O => L-alanine-D-glutamate-meso-2,6-diaminoheptanedioate-D-alanine + 1,6-anhydrous-N-Acetylmuramate [cytoplasm]. Genes: ampD
- 1,6-anhydrous-N-Acetylmuramate kinase (ANHMK): ATP + 1,6-anhydrous-N-Acetylmuramate + H2O => N-acetyl-beta-D-muramate 6-phosphate + ADP + H(+) [cytoplasm]. Genes: ydhH
- Cardiolipin hydrolase (periplasm, n-C16:0) (CLPNH160pp): Cardiolipin (tetrahexadecanoyl, n-C16:0) + H2O => dipalmitoyl phosphatidylglycerol + 1,2-dihexadecanoyl-sn-glycero-3-phosphate [periplasmic space]
- Cardiolipin synthase (periplasmic, n-C16:0) (CLPNS160pp): 2 dipalmitoyl phosphatidylglycerol <=> Cardiolipin (tetrahexadecanoyl, n-C16:0) + 2 H(+) + glycerol [periplasmic space]. Genes: cls or ybhO
- Coprogen(Fe(III)) reductase (CPGNR1): FADH2 + 2 Coprogen => FAD + 2 Fe(2+) + 2 desferricoprogen [cytoplasm]
- Coprogen(Fe(III)) reductase (CPGNR2): FMNH2 + 2 Coprogen => FMN + 2 Fe(2+) + 2 desferricoprogen [cytoplasm]
- Coprogen(Fe(III)) reductase (CPGNR3): 2 Coprogen + 4a,5-dihydroriboflavin => 2 Fe(2+) + riboflavin + 2 desferricoprogen [cytoplasm]
- Coprogen Fe-loading reaction (spontaneaous) (CPGNexs): Fe(3+) + desferricoprogen => Coprogen [extracellular region]. Genes: s0001
- DATP amine hydrolysis (spontaneous) (DATPHs): H(+) + dATP + H2O => dITP + NH4(+) [cytoplasm]. Genes: s0001
- DsbD reductase (DSBDR): Thioredoxin + Fused thiol:disulfide interchange protein (oxidized) => [thioredoxin]-disulfide + Fused thiol:disulfide interchange protein (reduced) [cytoplasm]. Genes: dsbD or (dsbD and trxA)
- Release of Fe(III) from ferric 2,3-dihydroxybenzoylserine (FE3DHBZR): Ferric 2,3-dihydroxybenzoylserine => Fe(3+) + N-(2,3-dihydroxybenzoyl)-L-serine [cytoplasm]
- Fe(III)hydroxamate reductase (FE3HOXR1): FADH2 + 2 Fe(III)hydroxamate => FAD + 2 Fe(2+) + 2 Fe(III)hydoxamate, unloaded [cytoplasm]
- Fe(III)hydroxamate reductase (FE3HOXR2): FMNH2 + 2 Fe(III)hydroxamate => FMN + 2 Fe(2+) + 2 Fe(III)hydoxamate, unloaded [cytoplasm]
- Fe(III)hydroxamate reductase (FE3HOXR3): 4a,5-dihydroriboflavin + 2 Fe(III)hydroxamate => 2 Fe(2+) + riboflavin + 2 Fe(III)hydoxamate, unloaded [cytoplasm]
- Fe(III) hydroxamate Fe-loading reaction (spontaneaous) (FE3HOXexs): Fe(3+) + Fe(III)hydoxamate, unloaded => Fe(III)hydroxamate [extracellular region]. Genes: s0001
- Ferrichrome reductase (FECRMR1): FADH2 + 2 Ferrichrome => 2 deferrichrome + FAD + 2 Fe(2+) [cytoplasm]
- Ferrichrome reductase (FECRMR2): FMNH2 + 2 Ferrichrome => 2 deferrichrome + FMN + 2 Fe(2+) [cytoplasm]
- Ferrichrome reductase (FECRMR3): 4a,5-dihydroriboflavin + 2 Ferrichrome => 2 deferrichrome + 2 Fe(2+) + riboflavin [cytoplasm]
- Ferrichrome Fe(III)-loading reaction (spontaneous) (FECRMexs): deferrichrome + Fe(3+) => Ferrichrome [extracellular region]. Genes: s0001
- L-glutamate 5-semialdehyde dehydratase (spontaneous) (G5SADs): L-glutamate 5-semialdehyde => (S)-1-pyrroline-5-carboxylate + H(+) + H2O [cytoplasm]. Genes: s0001
- GTP amine hydrolysis (spontaneous) (GTPHs): GTP + H(+) + H2O => XTP + NH4(+) [cytoplasm]. Genes: s0001
- Adentylate kinase (ITP) (ADK4): ITP + AMP <=> IDP + ADP [cytoplasm]. Genes: adk
- Quinol monooxygenase (Ubiquinol-8) (QMO2): ubiquinol-8 + 2 O2 => 2 superoxide + ubiquinone-8 + 2 H(+) [cytoplasm]. Genes: ygiN
- 4,5-dihydroxy-2,3-pentanedione cyclization (spontaneous) (DHPTDCs): (S)-4,5-dihydroxypentane-2,3-dione => 4-hydroxy-5-methyl-3-furanone + H2O [cytoplasm]. Genes: s0001
- N-Acetyl-D-glucosamine(anhydrous)N-Acetylmuramyl-tripeptide amidase (periplasm) (AGM3PApp): H(+) + N-Acetyl-D-glucosamine(anhydrous)N-Acetylmuramyl-tripeptide + H2O => L-alanyl-gamma-D-glutamyl-meso-2,6-diaminoheptanedioate + N-Acetyl-D-glucosamine(anhydrous)N-Acetylmuramic acid [periplasmic space]. Genes: amiA or amiB or amiC
- N-Acetyl-D-glucosamine(anhydrous)N-Acetylmuramyl-tripeptide amidase (AGM3PA): H(+) + N-Acetyl-D-glucosamine(anhydrous)N-Acetylmuramyl-tripeptide + H2O => L-alanyl-gamma-D-glutamyl-meso-2,6-diaminoheptanedioate + N-Acetyl-D-glucosamine(anhydrous)N-Acetylmuramic acid [cytoplasm]. Genes: ampD
- Glycolate oxidase (GLYCTO3): MK-8 + glycolate => Menaquinol 8 + glyoxylate [cytoplasm]. Genes: glpC and ydiJ
- 2C-methyl-D-erythritol 2,4 cyclodiphosphate dehydratase (MECDPDH2): 2-C-methyl-D-erythritol 2,4-cyclic diphosphate + NADH + H(+) => NAD(+) + 1-hydroxy-2-methyl-2-(E)-butenyl 4-diphosphate + H2O [cytoplasm]. Genes: gcp
- NADH dehydrogenase (menaquinone-8 & 0 protons) (NADH10): NADH + MK-8 + H(+) => NAD(+) + Menaquinol 8 [cytoplasm]. Genes: ndh
- NADPH Quinone Reductase (Menaquinone-8) (NADPHQR3): MK-8 + NADPH + H(+) => NADP(+) + Menaquinol 8 [cytoplasm]. Genes: mdaB
- 2-Octaprenylphenol hydroxylase (OPHHX): 2 2-Octaprenylphenol + O2 => 2 2-Octaprenyl-6-hydroxyphenol [cytoplasm]. Genes: ubiB
- 2-Octaprenylphenol hydroxylase (anaerobic) (OPHHX3): NAD(+) + 2-Octaprenylphenol + 2 ATP + 3 H2O => 2 ADP + NADH + 2-Octaprenyl-6-hydroxyphenol + 3 H(+) + 2 phosphate [cytoplasm]
- 2-octaprenyl-6-methoxyphenol hydroxylase (anaerobic) (OMPHHX3): NAD(+) + 2-Octaprenyl-6-methoxyphenol + 2 ATP + 3 H2O => 2 ADP + NADH + 2-Octaprenyl-6-methoxy-1,4-benzoquinol + 3 H(+) + 2 phosphate [cytoplasm]
- Trimethylamine N-oxide reductase (menaquinol 8) (TMAOR1): Menaquinol 8 + H(+) + trimethylamine N-oxide => trimethylamine + MK-8 + H2O [cytoplasm]. Genes: dmsC and dmsA
- Glucosyltransferase II (LPS O16 antigen biosynthesis) (O16GLCT2): UDP-alpha-D-glucose + Galactofuranosyl-glucosyl-O-acetyl-rhamanosyl-N-acetylglucosamyl-undecaprenyl diphosphate => UDP + O16 antigen undecaprenyl diphosphate + H(+) [cytoplasm]
- Enterochelin synthase (ENTCS): 3 L-seryl-5'-AMP + 3 2,3-dihydroxybenzoyl-5'-AMP => 6 AMP + enterobactin [cytoplasm]. Genes: entD
- Quinol monooxygenase (menaquinol 8) (QMO3): Menaquinol 8 + 2 O2 => 2 superoxide + MK-8 + 2 H(+) [cytoplasm]. Genes: ygiN
- Dimethyl sulfoxide reductase (Menaquinol 8) (DMSOR1): Menaquinol 8 + dimethyl sulfoxide => MK-8 + dimethyl sulfide + H2O [cytoplasm]. Genes: dmsC and dmsA
- Fumarate reductase (FRD2): Menaquinol 8 + fumarate => MK-8 + succinate [cytoplasm]. Genes: frdC and frdD and frdA and frdB
- Glycerol-3-phosphate dehydrogenase (menaquinone-8) (G3PD6): MK-8 + sn-glycerol 3-phosphate => Menaquinol 8 + dihydroxyacetone phosphate [cytoplasm]. Genes: glpB and glpC and glpA
- 2-acyl-glycerophospho-ethanolamine acyltransferase (n-C12:0) (2AGPEAT120): ATP + 2-dodecanoyl-sn-glycero-3-phosphoethanolamine + dodecanoate => diphosphate + AMP + 1,2-didodecanoyl-sn-glycero-3-phosphoethanolamine [cytoplasm]. Genes: aas
- 2-acyl-glycerophospho-ethanolamine acyltransferase (n-C14:0) (2AGPEAT140): ATP + tetradecanoate + PE(0:0/14:0) => diphosphate + AMP + Phosphatidylethanolamine (ditetradecanoyl, n-C14:0) [cytoplasm]. Genes: aas
- 2-acyl-glycerophospho-ethanolamine acyltransferase (n-C14:1) (2AGPEAT141): (9E)-tetradecenoic acid + 2-Acyl-sn-glycero-3-phosphoethanolamine (n-C14:1) + ATP => diphosphate + AMP + Phosphatidylethanolamine (ditetradec-7-enoyl, n-C14:1) [cytoplasm]. Genes: aas
- 2-acyl-glycerophospho-ethanolamine acyltransferase (n-C16:1) (2AGPEAT161): (9Z)-hexadecenoate + ATP + 2-Acyl-sn-glycero-3-phosphoethanolamine (n-C16:1) => diphosphate + AMP + Phosphatidylethanolamine (dihexadec-9enoyl, n-C16:1) [cytoplasm]. Genes: aas
- 2-acyl-glycerophospho-ethanolamine acyltransferase (n-C18:1) (2AGPEAT181): (9Z)-octadecenoate + ATP + 2-Acyl-sn-glycero-3-phosphoethanolamine (n-C18:1) => diphosphate + AMP + Phosphatidylethanolamine (dioctadec-11-enoyl, n-C18:1) [cytoplasm]. Genes: aas
- 2-acyl-glycerophospho-glycerol acyltransferase (n-C12:0) (2AGPGAT120): ATP + 2-Acyl-sn-glycero-3-phosphoglycerol (n-C12:0) + dodecanoate => diphosphate + AMP + dilauroyl phosphatidylglycerol [cytoplasm]. Genes: aas
- 2-acyl-glycerophospho-glycerol acyltransferase (n-C14:0) (2AGPGAT140): ATP + 2-tetradecanoyl-sn-glycero-3-phospho-(1'-sn-glycerol) + tetradecanoate => diphosphate + AMP + Phosphatidylglycerol (ditetradecanoyl, n-C14:0) [cytoplasm]. Genes: aas
- 2-acyl-glycerophospho-glycerol acyltransferase (n-C14:1) (2AGPGAT141): (9E)-tetradecenoic acid + ATP + 2-Acyl-sn-glycero-3-phosphoglycerol (n-C14:1) => diphosphate + AMP + Phosphatidylglycerol (ditetradec-7-enoyl, n-C14:1) [cytoplasm]. Genes: aas
- 2-acyl-glycerophospho-glycerol acyltransferase (n-C16:0) (2AGPGAT160): hexadecanoate + ATP + 2-hexadecanoyl-sn-glycero-3-phospho-(1'-sn-glycerol) => diphosphate + AMP + dipalmitoyl phosphatidylglycerol [cytoplasm]. Genes: aas
- 2-acyl-glycerophospho-glycerol acyltransferase (n-C16:1) (2AGPGAT161): (9Z)-hexadecenoate + ATP + 2-Acyl-sn-glycero-3-phosphoglycerol (n-C16:1) => diphosphate + AMP + Phosphatidylglycerol (dihexadec-9-enoyl, n-C16:1) [cytoplasm]. Genes: aas
- 2-acyl-glycerophospho-glycerol acyltransferase (n-C18:0) (2AGPGAT180): ATP + octadecanoate + 2-Acyl-sn-glycero-3-phosphoglycerol (n-C18:0) => diphosphate + AMP + distearoyl phosphatidylglycerol [cytoplasm]. Genes: aas
- 2-acyl-glycerophospho-glycerol acyltransferase (n-C18:1) (2AGPGAT181): (9Z)-octadecenoate + ATP + 2-Acyl-sn-glycero-3-phosphoglycerol (n-C18:1) => diphosphate + AMP + Phosphatidylglycerol (dioctadec-11-enoyl, n-C18:1) [cytoplasm]. Genes: aas
- 2-dehydro-D-gluconate reductase (NADH) (2DGLCNRx): NADH + 2-dehydro-D-gluconate + H(+) => D-gluconate + NAD(+) [cytoplasm]. Genes: yiaE
- Acyl-[acyl-carrier-protein] synthetase (n-C16:1) (AACPS4): (9Z)-hexadecenoate + ATP + acyl carrier protein => diphosphate + AMP + Cis-hexadec-9-enoyl-[acyl-carrier protein] (n-C16:1) [cytoplasm]. Genes: aas
- Acyl-[acyl-carrier-protein] synthetase (n-C18:1) (AACPS5): (9Z)-octadecenoate + ATP + acyl carrier protein => diphosphate + AMP + Cis-octadec-11-enoyl-[acyl-carrier protein] (n-C18:1) [cytoplasm]. Genes: aas
- Alpha-amylase (periplasm) (AAMYLpp): 1,4-alpha-D-glucan => alpha-maltohexaose [periplasmic space]. Genes: malS
- Alpha-amylase (AAMYL): 1,4-alpha-D-glucan => alpha-maltohexaose [cytoplasm]. Genes: amyA
- Apolipoprotein N-acyltransferase (phosphatidylglycerol, periplasm) (ALPATG160pp): dipalmitoyl phosphatidylglycerol + apolipoprotein => 2-hexadecanoyl-sn-glycero-3-phospho-(1'-sn-glycerol) + Lipoprotein [periplasmic space]. Genes: lnt and lpp
- Biotin sulfoxide reductase (BSORx): NADH + H(+) + biotinate sulfoxide => NAD(+) + biotin + H2O [cytoplasm]. Genes: bisC
- Biotin sulfoxide reductase (BSORy): NADPH + H(+) + biotinate sulfoxide => NADP(+) + biotin + H2O [cytoplasm]. Genes: bisC
- Cardiolipin hydrolase (periplasm, n-C12:0) (CLPNH120pp): H(+) + Cardiolipin (tetradodecanoyl, n-C12:0) + H2O => dilauroyl phosphatidylglycerol + 1,2-didodecanoyl-sn-glycerol 3-phosphate [periplasmic space]
- Cardiolipin hydrolase (periplasm, n-C14:0) (CLPNH140pp): Cardiolipin (tetratetradecanoyl, n-C14:0) + H2O => Phosphatidylglycerol (ditetradecanoyl, n-C14:0) + H(+) + dimyristoyl phosphatidic acid [periplasmic space]
- Cardiolipin hydrolase (periplasm, n-C14:1) (CLPNH141pp): Cardiolipin (tetratetradec-7-enoyl, n-C14:1) + H2O => Phosphatidylglycerol (ditetradec-7-enoyl, n-C14:1) + 1,2-ditetradec-7-enoyl-sn-glycerol 3-phosphate [periplasmic space]
- Cardiolipin hydrolase (periplasm, n-C16:1) (CLPNH161pp): Cardiolipin (tetrahexadec-9-enoyl, n-C16:1) + H2O => Phosphatidylglycerol (dihexadec-9-enoyl, n-C16:1) + 1,2-dihexadec-9-enoyl-sn-glycerol 3-phosphate [periplasmic space]
- Cardiolipin hydrolase (periplasm, n-C18:0) (CLPNH180pp): 2 H(+) + Cardiolipin (tetraoctadecanoyl, n-C18:0) + H2O => 3-(Phosphonooxy)-1,2-propanediyl dioctadecanoate + distearoyl phosphatidylglycerol [periplasmic space]
- Cardiolipin hydrolase (periplasm, n-C18:1) (CLPNH181pp): Cardiolipin (tetraoctadec-11-enoyl, n-C18:1) + H2O => Phosphatidylglycerol (dioctadec-11-enoyl, n-C18:1) + 1,2-dioctadec-11-enoyl-sn-glycerol 3-phosphate [periplasmic space]
- Cardiolipin synthase (periplasmic, n-C12:0) (CLPNS120pp): 2 dilauroyl phosphatidylglycerol <=> 2 H(+) + Cardiolipin (tetradodecanoyl, n-C12:0) + glycerol [periplasmic space]. Genes: cls or ybhO
- Cardiolipin synthase (periplasmic, n-C14:0) (CLPNS140pp): 2 Phosphatidylglycerol (ditetradecanoyl, n-C14:0) <=> Cardiolipin (tetratetradecanoyl, n-C14:0) + glycerol [periplasmic space]. Genes: cls or ybhO
- Cardiolipin synthase (periplasmic, n-C14:1) (CLPNS141pp): 2 Phosphatidylglycerol (ditetradec-7-enoyl, n-C14:1) <=> Cardiolipin (tetratetradec-7-enoyl, n-C14:1) + glycerol [periplasmic space]. Genes: cls or ybhO
- Cardiolipin synthase (periplasmic, n-C16:1) (CLPNS161pp): Cardiolipin (tetrahexadec-9-enoyl, n-C16:1) + glycerol <=> 2 Phosphatidylglycerol (dihexadec-9-enoyl, n-C16:1) [periplasmic space]. Genes: cls or ybhO
- Cardiolipin synthase (periplasmic, n-C18:0) (CLPNS180pp): 2 distearoyl phosphatidylglycerol <=> 2 H(+) + Cardiolipin (tetraoctadecanoyl, n-C18:0) + glycerol [periplasmic space]. Genes: cls or ybhO
- Cardiolipin synthase (periplasmic, n-C18:1) (CLPNS181pp): 2 Phosphatidylglycerol (dioctadec-11-enoyl, n-C18:1) <=> Cardiolipin (tetraoctadec-11-enoyl, n-C18:1) + glycerol [periplasmic space]. Genes: cls or ybhO
- Crotonobetaine-CoA Ligase (CTBTCAL2): CoA + Crotonobetaine + ATP => ADP + crotonobetainyl-CoA + phosphate [cytoplasm]. Genes: caiC
- (CO2DAMR): NADH + 2 Cob(II)yrinate a,c diamide => NAD(+) + 2 Cob(I)yrinate a,c diamide [cytoplasm]
- 2,5-diketo-D-gluconate reductase (NADH) (DKGLCNR2x): NADH + H(+) + 2,5-didehydro-D-gluconate => NAD(+) + 5-dehydro-D-gluconate [cytoplasm]. Genes: yiaE
- Dimethyl sulfoxide reductase (Demethylmenaquinol 8) (DMSOR2): 2-demethylmenaquinol-8 + dimethyl sulfoxide => 2-demethylmenaquinone-8 + dimethyl sulfide + H2O [cytoplasm]. Genes: dmsC and dmsA
- DsbC:glutathione thiotransferase (DSBCGT): 2 glutathione + Protein disulfide isomerase II (oxidized) => Protein disulfide isomerase II (reduced) + glutathione disulfide [periplasmic space]. Genes: dsbC
- DsbG:glutathione thiotransferase (DSBGGT): 2 glutathione + Periplasmic disulfide isomerase/thiol-disulphide oxidase (oxidized) => Periplasmic disulfide isomerase/thiol-disulphide oxidase (reduced) + glutathione disulfide [periplasmic space]. Genes: dsbG
- Enterobacterial common antigen polymerase (periplasm) (ECAP1pp): 2 Undecaprenyl-diphospho N-acetylglucosamine-N-acetylmannosaminuronate-N-acetamido-4,6-dideoxy-D-galactose + 2 H(+) => (enterobacterial common antigen)x2 undecaprenyl-diphosphate + undecaprenyl diphosphate [periplasmic space]. Genes: wecF and wzzE
- Endotoxin Synthesis (myristoyl transferase) (EDTXS4): myristoyl-[acyl-carrier protein] + KDO(2)-lipid IV(A) with palmitoleoyl => acyl carrier protein + Cold adapted KDO(2)-lipid (A) [cytoplasm]. Genes: msbB
- Enterochelin Esterase (Fe containing) (ENTERES2): Fe-enterobactin + 3 H2O => Fe(3+) + 3 N-(2,3-dihydroxybenzoyl)-L-serine [cytoplasm]. Genes: fes
- D-fructose 6-phosphate phosphatase (F6PP): beta-D-fructose 6-phosphate + H2O => beta-D-fructose + phosphate [cytoplasm]. Genes: ybiV(1)
- Fatty-acid-CoA thioesterase (tetradecenoate) (FACOAE141): a tetradecenoyl-CoA (n-C14:1CoA) + H2O => (9E)-tetradecenoic acid + CoA + H(+) [cytoplasm]. Genes: tesB
- Fe-enterobactin reduction (Fe(III)-unloading) (FEENTERR1): FADH2 + 2 Fe-enterobactin => FAD + 2 Fe(2+) + 2 enterobactin [cytoplasm]
- Fe-enterobactin reduction (Fe(III)-unloading) (FEENTERR2): FMNH2 + 2 Fe-enterobactin => FMN + 2 Fe(2+) + 2 enterobactin [cytoplasm]
- Fe-enterobactin reduction (Fe(III)-unloading) (FEENTERR3): 4a,5-dihydroriboflavin + 2 Fe-enterobactin => 2 Fe(2+) + riboflavin + 2 enterobactin [cytoplasm]
- Enterobactin Fe(III) binding (spontaneous) (FEENTERexs): Fe(3+) + enterobactin => Fe-enterobactin [extracellular region]. Genes: s0001
- Fructoselysine Kinase (FRULYSK): ATP + N(6)-(D-fructosyl)-L-lysine => ADP + Fructoselysine Phosphate [cytoplasm]. Genes: hfq
- (HEX1): ATP + D-Glucose => ADP + D-glucose 6-phosphate [cytoplasm]. Genes: glk
- (ACOTA): N-acetyl-L-glutamate 5-semialdehyde + L-Glutamate <=> 2-oxoglutarate + N(2)-acetyl-L-ornithine [cytoplasm]. Genes: argD
- (METAT): ATP + L-Methionine + H2O => diphosphate + S-adenosyl-L-methionine + phosphate [cytoplasm]. Genes: metK
- (AMPEPMA): L-met-L-ala + H2O => L-Alanine + L-Methionine [cytoplasm]
- (METSOXR2): Thioredoxin + L-methionine-R-sulfoxide => [thioredoxin]-disulfide + L-Methionine + H2O [cytoplasm]. Genes: yeaA or (yeaA and trxA)
- (CPPPGO2): 2 S-adenosyl-L-methionine + coproporphyrinogen III => 2 5'-deoxyadenosine + 2 CO2 + protoporphyrinogen IX + 2 L-Methionine [cytoplasm]. Genes: hemN
- (GLYOX3): methylglyoxal + H2O => D-Lactate [cytoplasm]
- (LEUTAi): 4-methyl-2-oxopentanoate + L-Glutamate => 2-oxoglutarate + L-Leucine [cytoplasm]. Genes: ilvE
- (GF6PTA): beta-D-fructose 6-phosphate + L-Glutamine => alpha-D-glucosamine 6-phosphate + L-Glutamate [cytoplasm]. Genes: murI
- (G6PP): D-glucose 6-phosphate + H2O => phosphate + D-Glucose [cytoplasm]. Genes: ybiV(1)
- (PHETA1): 2-oxoglutarate + L-Phenylalanine <=> 3-phenylpyruvate + L-Glutamate [cytoplasm]. Genes: aspC or ilvE
- (TYRPpp): 4-O-phospho-L-tyrosine + H2O => phosphate + L-Tyrosine [periplasmic space]. Genes: aphA
- (ADCS): chorismate + L-Glutamine => 4-amino-4-deoxychorismate + L-Glutamate [cytoplasm]. Genes: pabA and pabB
- (PRFGS): N(2)-formyl-N(1)-(5-phospho-beta-D-ribosyl)glycinamide + ATP + L-Glutamine + H2O => ADP + 2-formamido-N(1)-(5-O-phospho-beta-D-ribosyl)acetamidine + phosphate + L-Glutamate [cytoplasm]. Genes: purG
- (AMPEPAL): L-ala-L-leu + H2O => L-Alanine + L-Leucine [cytoplasm]
- (PTHRpp): O-phospho-L-threonine + H2O => phosphate + L-Threonine [periplasmic space]. Genes: aphA
- (GLYCK): ATP + (R)-Glycerate => ADP + (2R)-3-phosphoglycerate [cytoplasm]. Genes: glxK
- (UAMAGS): ATP + UDP-N-acetyl-alpha-D-muramoyl-L-alanine + D-Glutamate => ADP + UDP-N-acetyl-alpha-D-muramoyl-L-alanyl-D-glutamate + phosphate [cytoplasm]. Genes: murD
- (VPAMT): 3-methyl-2-oxobutanoate + L-Alanine => pyruvate + L-Valine [cytoplasm]. Genes: avtA
- (ASPT): L-Aspartate => NH4(+) + fumarate [cytoplasm]. Genes: aspA
- (ASPO6): O2 + L-Aspartate => Iminoaspartate + H2O2 [cytoplasm]. Genes: nadB
- (TRSARr): NADH + 2-hydroxy-3-oxopropanoate <=> NAD(+) + (R)-Glycerate [cytoplasm]. Genes: garR or glxR
- (ACM6PH): N-acetyl-beta-D-muramate 6-phosphate + H2O => N-acetyl-beta-D-glucosamine 6-phosphate + D-Lactate [cytoplasm]
- (PANTS): ATP + beta-alanine + (R)-Pantoate => diphosphate + AMP + (R)-Pantothenate [cytoplasm]. Genes: panC
- (XYLK): ATP + D-Xylulose => ADP + D-Xylulose 5-phosphate [cytoplasm]. Genes: araB or xylB
- (METSOXR1): Thioredoxin + L-Methionine Sulfoxide => [thioredoxin]-disulfide + L-Methionine + H2O [cytoplasm]. Genes: trxA
- (ASNN): L-Asparagine + H2O => NH4(+) + L-Aspartate [cytoplasm]. Genes: ybiK or ansA
- (LCARR): NADH + D-Lactaldehyde <=> NAD(+) + (R)-Propane-1,2-diol [cytoplasm]. Genes: fucO
- (THRAi): L-Threonine => glycine + acetaldehyde [cytoplasm]. Genes: glyA or ltaA
- (GLUR): D-Glutamate <=> L-Glutamate [cytoplasm]. Genes: purH
- (MLDCP2Bpp): Two linked disacharide tetrapeptide and tripeptide murein units (uncrosslinked, middle of chain) + H2O => Two linked disacharide tripeptide murein units (uncrosslinked, middle of chain) + D-Alanine [periplasmic space]
- (PSSA120): CDP-1,2-didodecanoylglycerol + L-Serine => CMP + Phosphatidylserine (didodecanoyl, n-C12:0) [cytoplasm]. Genes: pssA
- (MDDCP3pp): Two linked disacharide pentapeptide murein units (uncrosslinked, middle of chain) + H2O => Two linked disacharide pentapeptide and tetrapeptide murein units (uncrosslinked, middle of chain) + D-Alanine [periplasmic space]. Genes: dacD or dacB or dacC or dacA
